Lipid metabolism > fatty acid biosynthesis > acetyl-CoA generation
Oryza sativa ssp. indica, MapMan bin assignment (PLAZA 5.0)

Identifier: 5.1.2
Parent bin: Lipid metabolism > fatty acid biosynthesis
Child terms with annotated genes: Lipid metabolism > fatty acid biosynthesis > acetyl-CoA generation > plastidial pyruvate kinase (3); Lipid metabolism > fatty acid biosynthesis > acetyl-CoA generation > plastidial pyruvate dehydrogenase complex (8); Lipid metabolism > fatty acid biosynthesis > acetyl-CoA generation > plastidial acetyl-CoA synthetase (2); Lipid metabolism > fatty acid biosynthesis > acetyl-CoA generation > malonyl-CoA decarboxylase (1)

Lipid metabolism > fatty acid biosynthesis > acetyl-CoA generation > plastidial pyruvate kinase (3):
OsR498G0101695000.01, OsR498G1019231900.01, OsR498G0713631900.01

Lipid metabolism > fatty acid biosynthesis > acetyl-CoA generation > plastidial pyruvate dehydrogenase complex (8):
- OsR498G1222111900.01
- OsR498G0816138200.01
- OsR498G0407487700.01
- OsR498G0509773600.01
- OsR498G0917427400.01
- OsR498G0306657700.01
- OsR498G0100862300.01
- OsR498G1221050000.01

Lipid metabolism > fatty acid biosynthesis > acetyl-CoA generation > plastidial acetyl-CoA synthetase (2):
- OsR498G0203971900.01
- OsR498G0408501100.01

Lipid metabolism > fatty acid biosynthesis > acetyl-CoA generation > malonyl-CoA decarboxylase (1):
- OsR498G0917375400.01
